A KEGG organism pathway
Organism: Hirschia baltica (Prokaryotes > Bacteria > Alphaproteobacteria > Hirschia)
Derived from the reference map by orthology, which does not show that the pathway is active here.

Reaction sequence 1:
1) D-Glucose 1-phosphate => dTDP-glucose. dTTP + D-Glucose 1-phosphate <=> Diphosphate + dTDP-glucose (R02328, EC 2.7.7.24). Catalysed by glucose-1-phosphate thymidylyltransferase: Hbal_3159.
2) dTDP-glucose => dTDP-4-oxo-6-deoxy-D-glucose. dTDP-glucose <=> dTDP-4-oxo-6-deoxy-D-glucose + H2O (R06513, EC 4.2.1.46). Catalysed by dTDP-glucose 4,6-dehydratase: Hbal_2388, Hbal_3157.
3) dTDP-4-oxo-6-deoxy-D-glucose <=> dTDP-4-dehydro-beta-L-rhamnose (R06514, EC 5.1.3.13). Catalysed by dTDP-4-dehydrorhamnose 3,5-epimerase: Hbal_2141, Hbal_3158.
4) dTDP-4-dehydro-beta-L-rhamnose => dTDP-L-rhamnose. dTDP-L-rhamnose + NADP+ <=> dTDP-4-dehydro-beta-L-rhamnose + NADPH + H+ (R02777, EC 1.1.1.133). Catalysed by dTDP-4-dehydrorhamnose reductase: Hbal_0199, Hbal_3187.

Reaction sequence 2:
1) GDP-mannose => GDP-4-dehydro-6-deoxy-D-mannose. GDP-mannose <=> GDP-4-dehydro-6-deoxy-D-mannose + H2O (R00888, EC 4.2.1.47). Catalysed by GDPmannose 4,6-dehydratase: Hbal_1799.
2) GDP-4-dehydro-6-deoxy-D-mannose => GDP-L-fucose. GDP-L-fucose + NADP+ <=> GDP-4-dehydro-6-deoxy-D-mannose + NADPH + H+ (R05692, EC 1.1.1.271). Catalysed by GDP-L-fucose synthase: Hbal_1798.

Reaction sequence 3 (genes listed for only part of it):
1) D-Ribulose 5-phosphate <=> D-Arabinose 5-phosphate. D-Arabinose 5-phosphate <=> D-Ribulose 5-phosphate (R01530, EC 5.3.1.13). Catalysed by arabinose-5-phosphate isomerase: Hbal_3192.
2) D-Arabinose 5-phosphate => 3-Deoxy-D-manno-octulosonate 8-phosphate. 3-Deoxy-D-manno-octulosonate 8-phosphate + Orthophosphate <=> Phosphoenolpyruvate + D-Arabinose 5-phosphate + H2O (R03254, EC 2.5.1.55). Catalysed by 2-dehydro-3-deoxyphosphooctonate aldolase (KDO 8-P synthase): Hbal_1563.
3) 3-Deoxy-D-manno-octulosonate 8-phosphate => 3-Deoxy-D-manno-octulosonate. Reaction R03350. No gene is listed for this step.
4) 3-Deoxy-D-manno-octulosonate => CMP-3-deoxy-D-manno-octulosonate. CTP + 3-Deoxy-D-manno-octulosonate <=> Diphosphate + CMP-3-deoxy-D-manno-octulosonate (R03351, EC 2.7.7.38). Catalysed by 3-deoxy-manno-octulosonate cytidylyltransferase (CMP-KDO synthetase): Hbal_3183.

Reaction sequence 4 (genes listed for only part of it):
1) D-Glucose 1-phosphate <=> CDP-glucose. CTP + D-Glucose 1-phosphate <=> Diphosphate + CDP-glucose (R00956, EC 2.7.7.33). Catalysed by glucose-1-phosphate cytidylyltransferase: Hbal_2143.
2) CDP-glucose => CDP-4-dehydro-6-deoxy-D-glucose. CDP-glucose <=> CDP-4-dehydro-6-deoxy-D-glucose + H2O (R02426, EC 4.2.1.45). Catalysed by CDP-glucose 4,6-dehydratase: Hbal_2140.
3) CDP-4-dehydro-6-deoxy-D-glucose => CDP-4-dehydro-3,6-dideoxy-D-glucose. Reaction R03391 or R03392. No gene is listed for this step.
4) CDP-4-dehydro-3,6-dideoxy-D-glucose => CDP-abequose. Reaction R08711. No gene is listed for this step.

Further reactions:
  UDP-N-acetyl-alpha-D-glucosamine => UDP-2-acetamido-2,6-dideoxy-beta-L-arabino-hexos-4-ulose. UDP-N-acetyl-alpha-D-glucosamine <=> UDP-2-acetamido-2,6-dideoxy-beta-L-arabino-hexos-4-ulose + H2O (R09697, EC 4.2.1.115). Catalysed by UDP-N-acetylglucosamine 4,6-dehydratase: Hbal_0201.
  UDP-glucose => UDP-glucuronate. UDP-glucose + H2O + 2 NAD+ <=> UDP-glucuronate + 2 NADH + 2 H+ (R00286, EC 1.1.1.22). Catalysed by UDPglucose 6-dehydrogenase: Hbal_3189.
  D-glycero-beta-D-manno-Heptose 1,7-bisphosphate => D-glycero-beta-D-manno-Heptose 1-phosphate. D-glycero-beta-D-manno-Heptose 1,7-bisphosphate + H2O <=> D-glycero-beta-D-manno-Heptose 1-phosphate + Orthophosphate (R05647, EC 3.1.3.82). Catalysed by D-glycero-D-manno-heptose 1,7-bisphosphate phosphatase: Hbal_0896.
  UDP-2-acetamido-2-deoxy-alpha-D-ribo-hex-3-uluronate => UDP-2-acetamido-3-amino-2,3-dideoxy-alpha-D-glucuronate. UDP-2-acetamido-2-deoxy-alpha-D-ribo-hex-3-uluronate + L-Glutamate <=> UDP-2-acetamido-3-amino-2,3-dideoxy-alpha-D-glucuronate + 2-Oxoglutarate (R10141, EC 2.6.1.98). Catalysed by UDP-2-acetamido-2-deoxy-ribo-hexuluronate aminotransferase: Hbal_1842.
  D-glycero-alpha-D-manno-Heptose 1,7-bisphosphate => D-glycero-alpha-D-manno-Heptose 1-phosphate. D-glycero-alpha-D-manno-Heptose 1,7-bisphosphate + H2O <=> D-glycero-alpha-D-manno-Heptose 1-phosphate + Orthophosphate (R09771, EC 3.1.3.83). Catalysed by D-glycero-D-manno-heptose 1,7-bisphosphate phosphatase: Hbal_0896.
  D-Glucose 1-phosphate <=> UDP-glucose. UTP + D-Glucose 1-phosphate <=> Diphosphate + UDP-glucose (R00289, EC 2.7.7.9). Catalysed by UTP--glucose-1-phosphate uridylyltransferase: Hbal_2422.
  N-Acetyl-alpha-D-glucosamine 1-phosphate => UDP-N-acetyl-alpha-D-glucosamine. UTP + N-Acetyl-alpha-D-glucosamine 1-phosphate <=> Diphosphate + UDP-N-acetyl-alpha-D-glucosamine (R00416, EC 2.7.7.23). Catalysed by bifunctional UDP-N-acetylglucosamine pyrophosphorylase / glucosamine-1-phosphate N-acetyltransferase: Hbal_1852.

This pathway is O-Antigen nucleotide sugar biosynthesis - Hirschia baltica.
KEGG pathway hba00541
Class: Metabolism > Glycan biosynthesis and metabolism

Modules complete in this genome:
  dTDP-L-Rha biosynthesis, Glc-1P => dTDP-L-Rha (M00793)
  GDP-L-Fuc biosynthesis, GDP-Man => GDP-L-Fuc (M01016)
